MapMan bin: Solute transport > channels > mechanosensitive ion channel (MSL)
Species: Physcomitrium patens
Database: MapMan bin assignment (PLAZA 5.0)
Identifier: 24.3.5
Parent bin: Solute transport > channels

Genes assigned to this bin (16):
LOC112274789, LOC112277913, LOC112278306, LOC112279914, LOC112283151, LOC112284424, LOC112286223, LOC112286494, LOC112287456, LOC112287924, LOC112288572, LOC112288830, LOC112291655, LOC112292861, Pp3c13_20730, Pp3c14_810
